D-glycero-D-manno-heptose 7-phosphate biosynthesis in Pseudomonas protegens Pf-5

Class: Carbohydrate biosynthesis. Proteins placed by automatic annotation (unreviewed entries).

Sub-pathway: D-glycero-alpha-D-manno-heptose 7-phosphate and D-glycero-beta-D-manno-heptose 7-phosphate from sedoheptulose 7-phosphate
Step 1 of 1: D-sedoheptulose-7-phosphate isomerase (EC 5.3.1.28). Genes: gmhA (PFL_5074, Q4K6I0)
  2 D-sedoheptulose 7-phosphate = D-glycero-alpha-D-manno-heptose 7-phosphate + D-glycero-beta-D-manno-heptose 7-phosphate [RHEA:27489]
